A KEGG organism pathway
Organism: Streptomyces cinnabarinus (Prokaryotes > Bacteria > Actinomycetota > Streptomyces)
Projected from a reference pathway through KEGG orthologs, so not all of it need apply to this organism.

Reactions:
* 3-Oxo-OPC8-CoA => OPC6-CoA. OPC6-CoA + Acetyl-CoA <=> CoA + 3-Oxo-OPC8-CoA (R07891, EC 2.3.1.16). Catalysed by acetyl-CoA acyltransferase: STRCI_001355, STRCI_006187.
* 3-Oxo-OPC6-CoA => OPC4-CoA. OPC4-CoA + Acetyl-CoA <=> CoA + 3-Oxo-OPC6-CoA (R07895, EC 2.3.1.16). Catalysed by acetyl-CoA acyltransferase: STRCI_001355, STRCI_006187.
* 3-Oxo-OPC4-CoA => (+)-7-Isojasmonic acid CoA. (+)-7-Isojasmonic acid CoA + Acetyl-CoA <=> CoA + 3-Oxo-OPC4-CoA (R07899, EC 2.3.1.16). Catalysed by acetyl-CoA acyltransferase: STRCI_001355, STRCI_006187.

Name of this pathway: alpha-Linolenic acid metabolism - Streptomyces cinnabarinus
KEGG pathway scir00592
Class: Metabolism > Lipid metabolism
